Organism: Glycine soja
Source: PlantRegMap (part 4 of 4)
Method: promoter scan with the factor's binding motif, no further support

Genes with the motif in their promoter, continued:
glysoja_037027, glysoja_037030, glysoja_037032, glysoja_037036, glysoja_037043, glysoja_037046, glysoja_037054, glysoja_037058, glysoja_037064, glysoja_037065, glysoja_037075, glysoja_037076, glysoja_037078, glysoja_037079, glysoja_037080, glysoja_037097, glysoja_037098, glysoja_037106, glysoja_037121, glysoja_037123, glysoja_037132, glysoja_037137, glysoja_037138, glysoja_037143, glysoja_037148,
glysoja_037164, glysoja_037170, glysoja_037177, glysoja_037184, glysoja_037185, glysoja_037186, glysoja_037191, glysoja_037197, glysoja_037199, glysoja_037202, glysoja_037206, glysoja_037221, glysoja_037224, glysoja_037225, glysoja_037234, glysoja_037238, glysoja_037243, glysoja_037244, glysoja_037254, glysoja_037270, glysoja_037271, glysoja_037273, glysoja_037275, glysoja_037285, glysoja_037301,
glysoja_037306, glysoja_037309, glysoja_037310, glysoja_037318, glysoja_037326, glysoja_037329, glysoja_037333, glysoja_037366, glysoja_037369, glysoja_037388, glysoja_037404, glysoja_037405, glysoja_037414, glysoja_037428, glysoja_037434, glysoja_037445, glysoja_037452, glysoja_037469, glysoja_037481, glysoja_037491, glysoja_037494, glysoja_037496, glysoja_037497, glysoja_037506, glysoja_037508,
glysoja_037510, glysoja_037518, glysoja_037528, glysoja_037536, glysoja_037541, glysoja_037546, glysoja_037547, glysoja_037557, glysoja_037567, glysoja_037578, glysoja_037579, glysoja_037588, glysoja_037589, glysoja_037596, glysoja_037602, glysoja_037616, glysoja_037618, glysoja_037620, glysoja_037630, glysoja_037631, glysoja_037637, glysoja_037648, glysoja_037649, glysoja_037651, glysoja_037655,
glysoja_037659, glysoja_037660, glysoja_037670, glysoja_037672, glysoja_037677, glysoja_037680, glysoja_037681, glysoja_037685, glysoja_037688, glysoja_037694, glysoja_037695, glysoja_037698, glysoja_037702, glysoja_037707, glysoja_037710, glysoja_037716, glysoja_037722, glysoja_037727, glysoja_037729, glysoja_037740, glysoja_037748, glysoja_037752, glysoja_037754, glysoja_037767, glysoja_037770,
glysoja_037776, glysoja_037779, glysoja_037783, glysoja_037785, glysoja_037790, glysoja_037797, glysoja_037799, glysoja_037800, glysoja_037817, glysoja_037823, glysoja_037832, glysoja_037835, glysoja_037854, glysoja_037872, glysoja_037881, glysoja_037920, glysoja_037926, glysoja_037927, glysoja_037929, glysoja_037932, glysoja_037938, glysoja_037948, glysoja_037954, glysoja_037957, glysoja_037964,
glysoja_037985, glysoja_037989, glysoja_038005, glysoja_038029, glysoja_038030, glysoja_038040, glysoja_038047, glysoja_038048, glysoja_038055, glysoja_038064, glysoja_038075, glysoja_038089, glysoja_038093, glysoja_038096, glysoja_038100, glysoja_038105, glysoja_038109, glysoja_038110, glysoja_038134, glysoja_038135, glysoja_038138, glysoja_038144, glysoja_038148, glysoja_038152, glysoja_038156,
glysoja_038158, glysoja_038161, glysoja_038162, glysoja_038164, glysoja_038167, glysoja_038174, glysoja_038185, glysoja_038189, glysoja_038197, glysoja_038198, glysoja_038202, glysoja_038206, glysoja_038245, glysoja_038246, glysoja_038261, glysoja_038266, glysoja_038273, glysoja_038275, glysoja_038279, glysoja_038295, glysoja_038301, glysoja_038303, glysoja_038328, glysoja_038330, glysoja_038333,
glysoja_038352, glysoja_038373, glysoja_038380, glysoja_038395, glysoja_038403, glysoja_038404, glysoja_038411, glysoja_038412, glysoja_038418, glysoja_038422, glysoja_038427, glysoja_038437, glysoja_038453, glysoja_038459, glysoja_038460, glysoja_038466, glysoja_038470, glysoja_038477, glysoja_038480, glysoja_038481, glysoja_038482, glysoja_038483, glysoja_038489, glysoja_038490, glysoja_038493,
glysoja_038495, glysoja_038507, glysoja_038508, glysoja_038514, glysoja_038517, glysoja_038526, glysoja_038527, glysoja_038528, glysoja_038530, glysoja_038533, glysoja_038534, glysoja_038535, glysoja_038542, glysoja_038549, glysoja_038551, glysoja_038560, glysoja_038567, glysoja_038570, glysoja_038572, glysoja_038610, glysoja_038613, glysoja_038617, glysoja_038636, glysoja_038637, glysoja_038641,
glysoja_038651, glysoja_038653, glysoja_038663, glysoja_038666, glysoja_038667, glysoja_038671, glysoja_038686, glysoja_038702, glysoja_038707, glysoja_038717, glysoja_038720, glysoja_038724, glysoja_038727, glysoja_038728, glysoja_038737, glysoja_038743, glysoja_038747, glysoja_038750, glysoja_038761, glysoja_038773, glysoja_038776, glysoja_038784, glysoja_038786, glysoja_038808, glysoja_038810,
glysoja_038827, glysoja_038837, glysoja_038855, glysoja_038863, glysoja_038866, glysoja_038874, glysoja_038882, glysoja_038884, glysoja_038893, glysoja_038898, glysoja_038910, glysoja_038915, glysoja_038922, glysoja_038930, glysoja_038937, glysoja_038948, glysoja_038958, glysoja_038965, glysoja_038972, glysoja_038990, glysoja_039000, glysoja_039004, glysoja_039007, glysoja_039017, glysoja_039040,
glysoja_039042, glysoja_039049, glysoja_039054, glysoja_039061, glysoja_039070, glysoja_039072, glysoja_039073, glysoja_039083, glysoja_039094, glysoja_039097, glysoja_039101, glysoja_039102, glysoja_039126, glysoja_039134, glysoja_039138, glysoja_039141, glysoja_039143, glysoja_039151, glysoja_039153, glysoja_039168, glysoja_039193, glysoja_039215, glysoja_039216, glysoja_039225, glysoja_039227,
glysoja_039242, glysoja_039246, glysoja_039251, glysoja_039258, glysoja_039261, glysoja_039264, glysoja_039265, glysoja_039297, glysoja_039305, glysoja_039310, glysoja_039346, glysoja_039349, glysoja_039351, glysoja_039352, glysoja_039354, glysoja_039357, glysoja_039359, glysoja_039366, glysoja_039379, glysoja_039385, glysoja_039386, glysoja_039388, glysoja_039393, glysoja_039397, glysoja_039402,
glysoja_039413, glysoja_039415, glysoja_039421, glysoja_039422, glysoja_039425, glysoja_039426, glysoja_039427, glysoja_039432, glysoja_039438, glysoja_039452, glysoja_039453, glysoja_039454, glysoja_039457, glysoja_039467, glysoja_039485, glysoja_039499, glysoja_039500, glysoja_039504, glysoja_039507, glysoja_039511, glysoja_039538, glysoja_039539, glysoja_039542, glysoja_039550, glysoja_039551,
glysoja_039552, glysoja_039570, glysoja_039573, glysoja_039576, glysoja_039584, glysoja_039616, glysoja_039648, glysoja_039662, glysoja_039679, glysoja_039690, glysoja_039705, glysoja_039709, glysoja_039711, glysoja_039726, glysoja_039728, glysoja_039733, glysoja_039739, glysoja_039759, glysoja_039762, glysoja_039763, glysoja_039772, glysoja_039796, glysoja_039804, glysoja_039812, glysoja_039815,
glysoja_039825, glysoja_039833, glysoja_039854, glysoja_039855, glysoja_039859, glysoja_039860, glysoja_039861, glysoja_039863, glysoja_039872, glysoja_039878, glysoja_039881, glysoja_039884, glysoja_039897, glysoja_039911, glysoja_039913, glysoja_039921, glysoja_039930, glysoja_039950, glysoja_039951, glysoja_039959, glysoja_039981, glysoja_039989, glysoja_040006, glysoja_040007, glysoja_040008,
glysoja_040015, glysoja_040025, glysoja_040032, glysoja_040036, glysoja_040037, glysoja_040039, glysoja_040040, glysoja_040053, glysoja_040057, glysoja_040070, glysoja_040084, glysoja_040102, glysoja_040123, glysoja_040127, glysoja_040130, glysoja_040134, glysoja_040140, glysoja_040144, glysoja_040157, glysoja_040168, glysoja_040174, glysoja_040181, glysoja_040190, glysoja_040197, glysoja_040207,
glysoja_040222, glysoja_040229, glysoja_040237, glysoja_040247, glysoja_040249, glysoja_040255, glysoja_040262, glysoja_040264, glysoja_040270, glysoja_040275, glysoja_040276, glysoja_040281, glysoja_040295, glysoja_040321, glysoja_040322, glysoja_040323, glysoja_040327, glysoja_040329, glysoja_040330, glysoja_040332, glysoja_040349, glysoja_040356, glysoja_040357, glysoja_040365, glysoja_040368,
glysoja_040369, glysoja_040370, glysoja_040382, glysoja_040398, glysoja_040404, glysoja_040409, glysoja_040415, glysoja_040423, glysoja_040429, glysoja_040430, glysoja_040432, glysoja_040437, glysoja_040442, glysoja_040444, glysoja_040450, glysoja_040468, glysoja_040469, glysoja_040472, glysoja_040481, glysoja_040504, glysoja_040511, glysoja_040518, glysoja_040520, glysoja_040523, glysoja_040524,
glysoja_040536, glysoja_040540, glysoja_040546, glysoja_040551, glysoja_040554, glysoja_040558, glysoja_040560, glysoja_040581, glysoja_040582, glysoja_040589, glysoja_040594, glysoja_040595, glysoja_040602, glysoja_040606, glysoja_040608, glysoja_040612, glysoja_040636, glysoja_040638, glysoja_040640, glysoja_040650, glysoja_040669, glysoja_040672, glysoja_040674, glysoja_040694, glysoja_040707,
glysoja_040708, glysoja_040722, glysoja_040726, glysoja_040737, glysoja_040742, glysoja_040750, glysoja_040764, glysoja_040777, glysoja_040788, glysoja_040789, glysoja_040796, glysoja_040797, glysoja_040798, glysoja_040800, glysoja_040801, glysoja_040805, glysoja_040810, glysoja_040832, glysoja_040837, glysoja_040843, glysoja_040846, glysoja_040871, glysoja_040874, glysoja_040877, glysoja_040878,
glysoja_040889, glysoja_040893, glysoja_040898, glysoja_040907, glysoja_040913, glysoja_040921, glysoja_040923, glysoja_040933, glysoja_040943, glysoja_040948, glysoja_040950, glysoja_040957, glysoja_040968, glysoja_040979, glysoja_040981, glysoja_040988, glysoja_040999, glysoja_041007, glysoja_041011, glysoja_041026, glysoja_041033, glysoja_041039, glysoja_041046, glysoja_041048, glysoja_041051,
glysoja_041061, glysoja_041073, glysoja_041083, glysoja_041095, glysoja_041096, glysoja_041100, glysoja_041104, glysoja_041111, glysoja_041117, glysoja_041119, glysoja_041124, glysoja_041125, glysoja_041127, glysoja_041143, glysoja_041159, glysoja_041160, glysoja_041169, glysoja_041170, glysoja_041172, glysoja_041188, glysoja_041198, glysoja_041205, glysoja_041213, glysoja_041215, glysoja_041219,
glysoja_041226, glysoja_041231, glysoja_041235, glysoja_041241, glysoja_041242, glysoja_041243, glysoja_041245, glysoja_041250, glysoja_041258, glysoja_041262, glysoja_041273, glysoja_041274, glysoja_041276, glysoja_041280, glysoja_041285, glysoja_041292, glysoja_041299, glysoja_041314, glysoja_041326, glysoja_041327, glysoja_041329, glysoja_041341, glysoja_041342, glysoja_041351, glysoja_041360,
glysoja_041389, glysoja_041413, glysoja_041435, glysoja_041437, glysoja_041446, glysoja_041464, glysoja_041472, glysoja_041473, glysoja_041480, glysoja_041484, glysoja_041493, glysoja_041507, glysoja_041515, glysoja_041524, glysoja_041526, glysoja_041529, glysoja_041535, glysoja_041572, glysoja_041573, glysoja_041578, glysoja_041584, glysoja_041597, glysoja_041600, glysoja_041601, glysoja_041606,
glysoja_041608, glysoja_041614, glysoja_041630, glysoja_041633, glysoja_041634, glysoja_041644, glysoja_041655, glysoja_041669, glysoja_041679, glysoja_041680, glysoja_041684, glysoja_041686, glysoja_041688, glysoja_041699, glysoja_041700, glysoja_041712, glysoja_041714, glysoja_041728, glysoja_041781, glysoja_041787, glysoja_041794, glysoja_041796, glysoja_041799, glysoja_041801, glysoja_041804,
glysoja_041807, glysoja_041825, glysoja_041832, glysoja_041835, glysoja_041858, glysoja_041869, glysoja_041901, glysoja_041911, glysoja_041919, glysoja_041933, glysoja_041934, glysoja_041938, glysoja_041939, glysoja_041946, glysoja_041956, glysoja_041961, glysoja_041966, glysoja_041977, glysoja_041982, glysoja_041993, glysoja_041997, glysoja_042008, glysoja_042012, glysoja_042015, glysoja_042023,
glysoja_042028, glysoja_042033, glysoja_042035, glysoja_042037, glysoja_042050, glysoja_042059, glysoja_042116, glysoja_042128, glysoja_042133, glysoja_042134, glysoja_042144, glysoja_042145, glysoja_042150, glysoja_042152, glysoja_042158, glysoja_042159, glysoja_042169, glysoja_042189, glysoja_042198, glysoja_042205, glysoja_042212, glysoja_042220, glysoja_042252, glysoja_042256, glysoja_042259,
glysoja_042261, glysoja_042263, glysoja_042270, glysoja_042272, glysoja_042286, glysoja_042310, glysoja_042328, glysoja_042333, glysoja_042340, glysoja_042341, glysoja_042342, glysoja_042353, glysoja_042366, glysoja_042369, glysoja_042382, glysoja_042406, glysoja_042408, glysoja_042416, glysoja_042419, glysoja_042437, glysoja_042438, glysoja_042439, glysoja_042445, glysoja_042460, glysoja_042463,
glysoja_042465, glysoja_042477, glysoja_042483, glysoja_042484, glysoja_042486, glysoja_042487, glysoja_042489, glysoja_042490, glysoja_042495, glysoja_042504, glysoja_042507, glysoja_042509, glysoja_042510, glysoja_042513, glysoja_042526, glysoja_042554, glysoja_042563, glysoja_042565, glysoja_042576, glysoja_042590, glysoja_042592, glysoja_042593, glysoja_042601, glysoja_042617, glysoja_042618,
glysoja_042627, glysoja_042628, glysoja_042635, glysoja_042641, glysoja_042655, glysoja_042657, glysoja_042660, glysoja_042672, glysoja_042673, glysoja_042684, glysoja_042690, glysoja_042705, glysoja_042725, glysoja_042735, glysoja_042744, glysoja_042754, glysoja_042756, glysoja_042765, glysoja_042786, glysoja_042787, glysoja_042805, glysoja_042809, glysoja_042823, glysoja_042825, glysoja_042827,
glysoja_042830, glysoja_042848, glysoja_042859, glysoja_042867, glysoja_042876, glysoja_042884, glysoja_042892, glysoja_042894, glysoja_042899, glysoja_042910, glysoja_042912, glysoja_042945, glysoja_042949, glysoja_042955, glysoja_042959, glysoja_042969, glysoja_042970, glysoja_042994, glysoja_042996, glysoja_043005, glysoja_043011, glysoja_043023, glysoja_043032, glysoja_043037, glysoja_043039,
glysoja_043040, glysoja_043044, glysoja_043045, glysoja_043063, glysoja_043075, glysoja_043080, glysoja_043101, glysoja_043106, glysoja_043114, glysoja_043116, glysoja_043119, glysoja_043120, glysoja_043129, glysoja_043133, glysoja_043139, glysoja_043144, glysoja_043156, glysoja_043164, glysoja_043171, glysoja_043172, glysoja_043180, glysoja_043191, glysoja_043215, glysoja_043216, glysoja_043224,
glysoja_043227, glysoja_043239, glysoja_043240, glysoja_043242, glysoja_043245, glysoja_043255, glysoja_043257, glysoja_043263, glysoja_043264, glysoja_043272, glysoja_043274, glysoja_043281, glysoja_043306, glysoja_043308, glysoja_043310, glysoja_043313, glysoja_043328, glysoja_043331, glysoja_043335, glysoja_043358, glysoja_043363, glysoja_043366, glysoja_043372, glysoja_043374, glysoja_043376,
glysoja_043379, glysoja_043380, glysoja_043383, glysoja_043385, glysoja_043387, glysoja_043389, glysoja_043390, glysoja_043391, glysoja_043403, glysoja_043414, glysoja_043417, glysoja_043418, glysoja_043436, glysoja_043441, glysoja_043442, glysoja_043449, glysoja_043465, glysoja_043491, glysoja_043492, glysoja_043533, glysoja_043544, glysoja_043551, glysoja_043560, glysoja_043576, glysoja_043577,
glysoja_043588, glysoja_043591, glysoja_043593, glysoja_043603, glysoja_043605, glysoja_043608, glysoja_043621, glysoja_043627, glysoja_043628, glysoja_043658, glysoja_043659, glysoja_043663, glysoja_043664, glysoja_043675, glysoja_043679, glysoja_043692, glysoja_043696, glysoja_043702, glysoja_043710, glysoja_043715, glysoja_043725, glysoja_043728, glysoja_043731, glysoja_043753, glysoja_043756,
glysoja_043759, glysoja_043761, glysoja_043778, glysoja_043780, glysoja_043781, glysoja_043787, glysoja_043802, glysoja_043806, glysoja_043817, glysoja_043818, glysoja_043836, glysoja_043847, glysoja_043868, glysoja_043879, glysoja_043887, glysoja_043897, glysoja_043933, glysoja_043937, glysoja_043941, glysoja_043946, glysoja_043959, glysoja_043961, glysoja_043962, glysoja_043978, glysoja_043997,
glysoja_044002, glysoja_044004, glysoja_044016, glysoja_044025, glysoja_044061, glysoja_044063, glysoja_044070, glysoja_044071, glysoja_044093, glysoja_044095, glysoja_044096, glysoja_044098, glysoja_044108, glysoja_044115, glysoja_044140, glysoja_044149, glysoja_044207, glysoja_044210, glysoja_044226, glysoja_044232, glysoja_044234, glysoja_044263, glysoja_044266, glysoja_044269, glysoja_044275,
glysoja_044289, glysoja_044317, glysoja_044318, glysoja_044325, glysoja_044353, glysoja_044358, glysoja_044360, glysoja_044401, glysoja_044410, glysoja_044413, glysoja_044416, glysoja_044419, glysoja_044422, glysoja_044425, glysoja_044429, glysoja_044430, glysoja_044432, glysoja_044442, glysoja_044449, glysoja_044457, glysoja_044485, glysoja_044488, glysoja_044494, glysoja_044498, glysoja_044511,
glysoja_044519, glysoja_044521, glysoja_044524, glysoja_044540, glysoja_044541, glysoja_044546, glysoja_044553, glysoja_044557, glysoja_044559, glysoja_044566, glysoja_044586, glysoja_044593, glysoja_044594, glysoja_044613, glysoja_044617, glysoja_044638, glysoja_044660, glysoja_044662, glysoja_044667, glysoja_044671, glysoja_044674, glysoja_044675, glysoja_044683, glysoja_044693, glysoja_044698,
glysoja_044701, glysoja_044703, glysoja_044727, glysoja_044728, glysoja_044732, glysoja_044735, glysoja_044736, glysoja_044767, glysoja_044780, glysoja_044784, glysoja_044797, glysoja_044803, glysoja_044805, glysoja_044814, glysoja_044820, glysoja_044844, glysoja_044846, glysoja_044851, glysoja_044857, glysoja_044876, glysoja_044878, glysoja_044883, glysoja_044888, glysoja_044905, glysoja_044908,
glysoja_044920, glysoja_044925, glysoja_044939, glysoja_044940, glysoja_044950, glysoja_044959, glysoja_044962, glysoja_044978, glysoja_044999, glysoja_045004, glysoja_045017, glysoja_045024, glysoja_045025, glysoja_045030, glysoja_045032, glysoja_045034, glysoja_045040, glysoja_045042, glysoja_045046, glysoja_045047, glysoja_045054, glysoja_045059, glysoja_045067, glysoja_045096, glysoja_045099,
glysoja_045105, glysoja_045111, glysoja_045113, glysoja_045114, glysoja_045119, glysoja_045126, glysoja_045129, glysoja_045147, glysoja_045172, glysoja_045174, glysoja_045177, glysoja_045188, glysoja_045192, glysoja_045223, glysoja_045229, glysoja_045230, glysoja_045241, glysoja_045245, glysoja_045252, glysoja_045255, glysoja_045257, glysoja_045265, glysoja_045268, glysoja_045277, glysoja_045288,
glysoja_045289, glysoja_045292, glysoja_045295, glysoja_045296, glysoja_045309, glysoja_045316, glysoja_045317, glysoja_045323, glysoja_045328, glysoja_045330, glysoja_045333, glysoja_045334, glysoja_045336, glysoja_045344, glysoja_045350, glysoja_045360, glysoja_045361, glysoja_045362, glysoja_045377, glysoja_045378, glysoja_045385, glysoja_045389, glysoja_045391, glysoja_045395, glysoja_045416,
glysoja_045418, glysoja_045420, glysoja_045424, glysoja_045434, glysoja_045446, glysoja_045448, glysoja_045487, glysoja_045488, glysoja_045502, glysoja_045503, glysoja_045524, glysoja_045542, glysoja_045545, glysoja_045546, glysoja_045550, glysoja_045552, glysoja_045554, glysoja_045560, glysoja_045562, glysoja_045571, glysoja_045588, glysoja_045590, glysoja_045613, glysoja_045616, glysoja_045622,
glysoja_045625, glysoja_045635, glysoja_045651, glysoja_045659, glysoja_045660, glysoja_045683, glysoja_045712, glysoja_045720, glysoja_045732, glysoja_045735, glysoja_045736, glysoja_045748, glysoja_045750, glysoja_045759, glysoja_045763, glysoja_045766, glysoja_045769, glysoja_045797, glysoja_045809, glysoja_045815, glysoja_045818, glysoja_045827, glysoja_045840, glysoja_045848, glysoja_045864,
glysoja_045866, glysoja_045870, glysoja_045880, glysoja_045889, glysoja_045891, glysoja_045910, glysoja_045925, glysoja_045944, glysoja_045967, glysoja_046010, glysoja_046011, glysoja_046014, glysoja_046016, glysoja_046019, glysoja_046028, glysoja_046043, glysoja_046052, glysoja_046053, glysoja_046054, glysoja_046061, glysoja_046063, glysoja_046066, glysoja_046071, glysoja_046072, glysoja_046080,
glysoja_046085, glysoja_046088, glysoja_046102, glysoja_046107, glysoja_046108, glysoja_046152, glysoja_046153, glysoja_046156, glysoja_046157, glysoja_046163, glysoja_046176, glysoja_046186, glysoja_046193, glysoja_046194, glysoja_046208, glysoja_046216, glysoja_046217, glysoja_046220, glysoja_046226, glysoja_046229, glysoja_046234, glysoja_046235, glysoja_046238, glysoja_046240, glysoja_046251,
glysoja_046264, glysoja_046268, glysoja_046271, glysoja_046272, glysoja_046280, glysoja_046291, glysoja_046292, glysoja_046296, glysoja_046301, glysoja_046308, glysoja_046311, glysoja_046316, glysoja_046318, glysoja_046321, glysoja_046323, glysoja_046329, glysoja_046337, glysoja_046344, glysoja_046377, glysoja_046381, glysoja_046384, glysoja_046386, glysoja_046391, glysoja_046405, glysoja_046411,
glysoja_046419, glysoja_046420, glysoja_046438, glysoja_046445, glysoja_046454, glysoja_046455, glysoja_046456, glysoja_046461, glysoja_046465, glysoja_046468, glysoja_046474, glysoja_046476, glysoja_046488, glysoja_046502, glysoja_046518, glysoja_046529, glysoja_046534, glysoja_046548, glysoja_046563, glysoja_046564, glysoja_046574, glysoja_046575, glysoja_046579, glysoja_046580, glysoja_046588,
glysoja_046589, glysoja_046619, glysoja_046624, glysoja_046635, glysoja_046640, glysoja_046644, glysoja_046654, glysoja_046661, glysoja_046666, glysoja_046684, glysoja_046686, glysoja_046690, glysoja_046694, glysoja_046708, glysoja_046719, glysoja_046721, glysoja_046723, glysoja_046725, glysoja_046731, glysoja_046732, glysoja_046734, glysoja_046746, glysoja_046748, glysoja_046750, glysoja_046772,
glysoja_046782, glysoja_046786, glysoja_046792, glysoja_046797, glysoja_046798, glysoja_046808, glysoja_046812, glysoja_046827, glysoja_046843, glysoja_046857, glysoja_046862, glysoja_046863, glysoja_046880, glysoja_046881, glysoja_046894, glysoja_046899, glysoja_046902, glysoja_046918, glysoja_046920, glysoja_046926, glysoja_046943, glysoja_046944, glysoja_046946, glysoja_046951, glysoja_046960,
glysoja_046968, glysoja_046977, glysoja_046983, glysoja_046985, glysoja_046989, glysoja_046992, glysoja_046993, glysoja_046996, glysoja_047003, glysoja_047020, glysoja_047040, glysoja_047049, glysoja_047053, glysoja_047057, glysoja_047086, glysoja_047089, glysoja_047100, glysoja_047106, glysoja_047121, glysoja_047127, glysoja_047128, glysoja_047133, glysoja_047152, glysoja_047179, glysoja_047180,
glysoja_047189, glysoja_047192, glysoja_047201, glysoja_047235, glysoja_047240, glysoja_047247, glysoja_047248, glysoja_047252, glysoja_047259, glysoja_047264, glysoja_047272, glysoja_047276, glysoja_047282, glysoja_047295, glysoja_047302, glysoja_047314, glysoja_047319, glysoja_047366, glysoja_047369, glysoja_047374, glysoja_047376, glysoja_047385, glysoja_047392, glysoja_047394, glysoja_047397,
glysoja_047404, glysoja_047408, glysoja_047409, glysoja_047443, glysoja_047455, glysoja_047462, glysoja_047463, glysoja_047468, glysoja_047483, glysoja_047486, glysoja_047508, glysoja_047513, glysoja_047515, glysoja_047516, glysoja_047522, glysoja_047541, glysoja_047549, glysoja_047564, glysoja_047565, glysoja_047577, glysoja_047585, glysoja_047587, glysoja_047614, glysoja_047618, glysoja_047625,
glysoja_047629, glysoja_047633, glysoja_047655, glysoja_047663, glysoja_047686, glysoja_047687, glysoja_047701, glysoja_047704, glysoja_047705, glysoja_047717, glysoja_047725, glysoja_047743, glysoja_047754, glysoja_047756, glysoja_047763, glysoja_047788, glysoja_047789, glysoja_047807, glysoja_047820, glysoja_047822, glysoja_047827, glysoja_047829, glysoja_047839, glysoja_047841, glysoja_047877,
glysoja_047890, glysoja_047898, glysoja_047907, glysoja_047911, glysoja_047924, glysoja_047941, glysoja_047945, glysoja_047949, glysoja_047956, glysoja_047958, glysoja_047965, glysoja_047970, glysoja_047972, glysoja_047979, glysoja_047985, glysoja_048004, glysoja_048005, glysoja_048006, glysoja_048014, glysoja_048021, glysoja_048043, glysoja_048046, glysoja_048079, glysoja_048085, glysoja_048090,
glysoja_048106, glysoja_048110, glysoja_048125, glysoja_048132, glysoja_048134, glysoja_048144, glysoja_048155, glysoja_048163, glysoja_048166, glysoja_048171, glysoja_048190, glysoja_048191, glysoja_048196, glysoja_048210, glysoja_048226, glysoja_048239, glysoja_048250, glysoja_048252, glysoja_048258, glysoja_048264, glysoja_048269, glysoja_048293, glysoja_048304, glysoja_048318, glysoja_048321,
glysoja_048337, glysoja_048338, glysoja_048345, glysoja_048349, glysoja_048370, glysoja_048371, glysoja_048395, glysoja_048396, glysoja_048407, glysoja_048415, glysoja_048429, glysoja_048445, glysoja_048455, glysoja_048461, glysoja_048469, glysoja_048470, glysoja_048483, glysoja_048490, glysoja_048496, glysoja_048517, glysoja_048520, glysoja_048532, glysoja_048544, glysoja_048560, glysoja_048561,
glysoja_048562, glysoja_048565, glysoja_048581, glysoja_048582, glysoja_048583, glysoja_048585, glysoja_048599, glysoja_048601, glysoja_048617, glysoja_048623, glysoja_048625, glysoja_048644, glysoja_048646, glysoja_048647, glysoja_048652, glysoja_048666, glysoja_048667, glysoja_048681, glysoja_048689, glysoja_048692, glysoja_048700, glysoja_048705, glysoja_048715, glysoja_048716, glysoja_048727,
glysoja_048738, glysoja_048754, glysoja_048757, glysoja_048765, glysoja_048774, glysoja_048778, glysoja_048794, glysoja_048797, glysoja_048819, glysoja_048855, glysoja_048865, glysoja_048879, glysoja_048880, glysoja_048885, glysoja_048891, glysoja_048894, glysoja_048905, glysoja_048907, glysoja_048913, glysoja_048920, glysoja_048930, glysoja_048940, glysoja_048949, glysoja_048950, glysoja_048952,
glysoja_048953, glysoja_048954, glysoja_048973, glysoja_048995, glysoja_048999, glysoja_049001, glysoja_049003, glysoja_049004, glysoja_049014, glysoja_049026, glysoja_049030, glysoja_049032, glysoja_049068, glysoja_049075, glysoja_049083, glysoja_049109, glysoja_049111, glysoja_049124, glysoja_049126, glysoja_049143, glysoja_049144, glysoja_049146, glysoja_049159, glysoja_049164, glysoja_049172,
glysoja_049190, glysoja_049200, glysoja_049213, glysoja_049215, glysoja_049226, glysoja_049230, glysoja_049244, glysoja_049255, glysoja_049259, glysoja_049279, glysoja_049280, glysoja_049298, glysoja_049306, glysoja_049307, glysoja_049309, glysoja_049323, glysoja_049325, glysoja_049327, glysoja_049328, glysoja_049333, glysoja_049336, glysoja_049349, glysoja_049357, glysoja_049361, glysoja_049364,
glysoja_049375, glysoja_049382, glysoja_049394, glysoja_049398, glysoja_049400, glysoja_049402, glysoja_049408, glysoja_049414, glysoja_049415, glysoja_049419, glysoja_049422, glysoja_049428, glysoja_049430, glysoja_049449, glysoja_049459, glysoja_049465, glysoja_049476, glysoja_049479, glysoja_049488, glysoja_049496, glysoja_049498, glysoja_049504, glysoja_049522, glysoja_049537, glysoja_049550,
glysoja_049563, glysoja_049589, glysoja_049590, glysoja_049593, glysoja_049595, glysoja_049616, glysoja_049625, glysoja_049638, glysoja_049642, glysoja_049649, glysoja_049655, glysoja_049661, glysoja_049671, glysoja_049672, glysoja_049680, glysoja_049682, glysoja_049692, glysoja_049699, glysoja_049711, glysoja_049718, glysoja_049724, glysoja_049733, glysoja_049735, glysoja_049743, glysoja_049746,
glysoja_049774, glysoja_049778, glysoja_049790, glysoja_049791, glysoja_049793, glysoja_049798, glysoja_049800, glysoja_049804, glysoja_049805, glysoja_049806, glysoja_049823, glysoja_049841, glysoja_049848, glysoja_049852, glysoja_049866, glysoja_049869, glysoja_049873, glysoja_049874, glysoja_049876, glysoja_049880, glysoja_049882, glysoja_049884, glysoja_049887, glysoja_049889, glysoja_049894,
glysoja_049915, glysoja_049920, glysoja_049940, glysoja_049953, glysoja_049955, glysoja_049957, glysoja_049976, glysoja_049977, glysoja_049982, glysoja_049991, glysoja_049999, glysoja_050004, glysoja_050005, glysoja_050017, glysoja_050034, glysoja_050040, glysoja_050044, glysoja_050051, glysoja_050067, glysoja_050085, glysoja_050104, glysoja_050107, glysoja_050108, glysoja_050114, glysoja_050126,
glysoja_050130, glysoja_050175, glysoja_050194, glysoja_050208, glysoja_050229, glysoja_050240, glysoja_050251, glysoja_050252, glysoja_050265, glysoja_050269, glysoja_050278, glysoja_050327, glysoja_050343, glysoja_050355, glysoja_050365, glysoja_050386, glysoja_050394

Regulon: glysoja_006868 targets
